A KEGG organism pathway
Organism: Candidatus Uabimicrobium helgolandensis (Prokaryotes > Bacteria > Planctomycetota > Uabimicrobium)
The steps and any description are KEGG's general ones. This genome's genes are matched to them by orthology.

Reaction sequence 1 (genes listed for only part of it):
1. Propanoyl-CoA => (S)-Methylmalonyl-CoA. Reaction R01859. No gene is listed for this step.
2. (S)-Methylmalonyl-CoA <=> (R)-Methylmalonyl-CoA. (R)-Methylmalonyl-CoA <=> (S)-Methylmalonyl-CoA (R02765, EC 5.1.99.1). Catalysed by methylmalonyl-CoA/ethylmalonyl-CoA epimerase: mce (UABHE_001409).
3. (R)-Methylmalonyl-CoA <=> Succinyl-CoA (R00833, EC 5.4.99.2). Catalysed by methylmalonyl-CoA mutase: UABHE_001243, scpA (UABHE_004182).

Further reactions:
- Propanoyl-CoA <=> Propenoyl-CoA. Electron-transferring flavoprotein + Propanoyl-CoA <=> Reduced electron-transferring flavoprotein + Propenoyl-CoA (R04432, EC 1.3.8.1). Catalysed by butyryl-CoA dehydrogenase: UABHE_002132, UABHE_002757.
- Propanoyl-CoA <=> Propenoyl-CoA. Propanoyl-CoA + Oxygen <=> Propenoyl-CoA + Hydrogen peroxide (R12356, EC 1.3.3.6). Catalysed by acyl-CoA oxidase: UABHE_001046.
- Propenoyl-CoA <=> 3-Hydroxypropionyl-CoA. 3-Hydroxypropionyl-CoA <=> Propenoyl-CoA + H2O (R03045, EC 4.2.1.17). Catalysed by 3-hydroxyacyl-CoA dehydrogenase / enoyl-CoA hydratase / 3-hydroxybutyryl-CoA epimerase: UABHE_002235.
- (Z)-But-2-ene-1,2,3-tricarboxylate <=> (2S,3R)-3-Hydroxybutane-1,2,3-tricarboxylate. (2S,3R)-3-Hydroxybutane-1,2,3-tricarboxylate <=> (Z)-But-2-ene-1,2,3-tricarboxylate + H2O (R04425, EC 4.2.1.99). Catalysed by aconitate hydratase 2 / 2-methylisocitrate dehydratase: UABHE_006181.
- Propanoyl-CoA <=> Propionyladenylate. Propionyladenylate + CoA <=> AMP + Propanoyl-CoA (R00926, EC 6.2.1.1). Catalysed by acetyl-CoA synthetase: acs (UABHE_005071).
- Propionyladenylate <=> Propanoate. ATP + Propanoate <=> Diphosphate + Propionyladenylate (R01354, EC 6.2.1.1). Catalysed by acetyl-CoA synthetase: acs.
- Thiamin diphosphate + 2-Oxobutanoate => 2-(alpha-Hydroxypropyl)thiamine diphosphate. 2-Oxobutanoate + Thiamin diphosphate <=> 2-(alpha-Hydroxypropyl)thiamine diphosphate + CO2 (R10996, EC 1.2.4.4). Catalysed by 2-oxoisovalerate dehydrogenase E1 component: UABHE_006700.
- 2-(alpha-Hydroxypropyl)thiamine diphosphate + Enzyme N6-(lipoyl)lysine <=> Enzyme N6-(S-propyldihydrolipoyl)lysine + Thiamin diphosphate (R10997, EC 1.2.4.4). Catalysed by 2-oxoisovalerate dehydrogenase E1 component: UABHE_006700.
- Enzyme N6-(dihydrolipoyl)lysine => Enzyme N6-(lipoyl)lysine. Enzyme N6-(dihydrolipoyl)lysine + NAD+ <=> Enzyme N6-(lipoyl)lysine + NADH + H+ (R07618, EC 1.8.1.4). Catalysed by dihydrolipoyl dehydrogenase: lpdA (UABHE_005043), lpdA (UABHE_005241), lpdA (UABHE_006473).
- Propanoate <=> Propanoyl-CoA. Acetyl-CoA + Propanoate <=> Acetate + Propanoyl-CoA (R00928, EC 2.8.3.1). Catalysed by propionate CoA-transferase: UABHE_002418.
- Acetyl-CoA => Malonyl-CoA. ATP + Acetyl-CoA + HCO3- <=> ADP + Orthophosphate + Malonyl-CoA (R00742, EC 6.4.1.2). Catalysed by acetyl-CoA carboxylase, biotin carboxylase subunit: accC (UABHE_004850).
- Succinate <=> Succinyl-CoA. ATP + Succinate + CoA <=> ADP + Orthophosphate + Succinyl-CoA (R00405, EC 6.2.1.5). Catalysed by succinyl-CoA synthetase alpha subunit: sucD (UABHE_002441); succinyl-CoA synthetase beta subunit: sucC (UABHE_002442).
- (S)-Lactate <=> Lactoyl-CoA. Lactoyl-CoA + Propanoate <=> (S)-Lactate + Propanoyl-CoA (R01449, EC 2.8.3.1). Catalysed by propionate CoA-transferase: UABHE_002418.

Name of this pathway: Propanoate metabolism - Candidatus Uabimicrobium helgolandensis
KEGG pathway uhl00640
Class: Metabolism > Carbohydrate metabolism
